Heme O biosynthesis in Acinetobacter gerneri DSM 14967 = CIP 107464 = MTCC 9824

Class: Porphyrin-containing compound metabolism. Proteins placed by automatic annotation (unreviewed entries).

Sub-pathway: heme O from protoheme
Step 1 of 1: heme o synthase (EC 2.5.1.141). Genes: cyoE (F960_01589, N8YCA7)
  heme b + (2E,6E)-farnesyl diphosphate + H2O = Fe(II)-heme o + diphosphate [RHEA:28070]
